RNA polymerase - Natrialbaceae archaeon AArc-T1-2
KEGG pathway nara03020
Organism: Natrialbaceae archaeon AArc-T1-2 (Prokaryotes > Archaea > Methanobacteriota > Natrarchaeobaculum)
Projected from a reference pathway through KEGG orthologs, so not all of it need apply to this organism.
Class: Genetic Information Processing > Transcription

Genes
  rpoB (QQ977_07585): DNA-directed RNA polymerase subunit B [K03044; EC 2.7.7.6]
  QQ977_07590: DNA-directed RNA polymerase subunit B'' [K03045; EC 2.7.7.6]
  QQ977_07580: DNA-directed RNA polymerase subunit A' [K03041; EC 2.7.7.6]
  rpoA2 (QQ977_07575): DNA-directed RNA polymerase subunit A'' [K03042; EC 2.7.7.6]
  QQ977_03045: DNA-directed RNA polymerase subunit D [K03047; EC 2.7.7.6]
  QQ977_00150: DNA-directed RNA polymerase subunit L [K03056; EC 2.7.7.6]
  QQ977_12240: DNA-directed RNA polymerase [K03049; EC 2.7.7.6]
  QQ977_09620: RNA polymerase Rpb4 family protein [K03051; EC 2.7.7.6]
  QQ977_07595: DNA-directed RNA polymerase subunit H [K03053; EC 2.7.7.6]
  QQ977_03075: DNA-directed RNA polymerase subunit K [K03055; EC 2.7.7.6]
  QQ977_03070: DNA-directed RNA polymerase subunit N [K03058; EC 2.7.7.6]
  QQ977_08430: DNA-directed RNA polymerase subunit P [K03059; EC 2.7.7.6]
